L-glutamate biosynthesis via GLT pathway in Komagataella pastoris

Class: Amino-acid biosynthesis. Proteins placed by automatic annotation (unreviewed entries).

Sub-pathway: L-glutamate from 2-oxoglutarate and L-glutamine (NAD(+) route)
Step 1 of 1: glutamate synthase (NADH) (EC 1.4.1.14). Genes: GLT1 (ATY40_BA7503479, A0A1B2JEV0)
  2 L-glutamate + NAD(+) = L-glutamine + 2-oxoglutarate + NADH + H(+) [RHEA:13753]
